Organism: Oryza alta
Source: MapMan bin assignment (PLAZA 5.0)

Genes assigned to this bin (4):
GWHGAZTO006416 GWHGAZTO049297 GWHGAZTO058753 GWHGAZTO095924

MapMan bin: Cell cycle organisation > cell cycle control > cyclin-dependent regulation > cyclin-dependent protein kinase complex > catalytic component CDKB
Identifier: 13.1.1.2.2
Parent bin: Cell cycle organisation > cell cycle control > cyclin-dependent regulation > cyclin-dependent protein kinase complex
